A KEGG organism pathway
Organism: Candidatus Sulfidibacterium hydrothermale (Prokaryotes > Bacteria > Bacteroidota > Sulfidibacterium)
Derived from the reference map by orthology, which does not show that the pathway is active here.

[Reaction sequence 1 (genes listed for only part of it)]
(1) Acetyl-CoA <=> Malonyl-CoA. ATP + Acetyl-CoA + HCO3- <=> ADP + Orthophosphate + Malonyl-CoA (R00742, EC 6.4.1.2). Catalysed by acetyl-CoA carboxylase, biotin carboxylase subunit: accC (LA303_05465).
(2) Malonyl-CoA => Malonyl-[acyl-carrier protein]. Malonyl-CoA + Acyl-carrier protein <=> CoA + Malonyl-[acyl-carrier protein] (R01626, EC 2.3.1.39). Catalysed by [acyl-carrier-protein] S-malonyltransferase: fabD (LA303_00820).
(3) From the substrate of step 1: Acetyl-CoA => Acetyl-[acyl-carrier protein]. Reaction R01624. No gene is listed for this step.
(4) Acetyl-[acyl-carrier protein] + Malonyl-[acyl-carrier protein] => Acetoacetyl-[acp]. Acetyl-[acyl-carrier protein] + Malonyl-[acyl-carrier protein] <=> Acetoacetyl-[acp] + CO2 + Acyl-carrier protein (R04355, EC 2.3.1.179). Catalysed by 3-oxoacyl-[acyl-carrier-protein] synthase II: fabF (LA303_13235).
  Alternative to steps 3-4: Acetyl-CoA + Malonyl-[acyl-carrier protein] => Acetoacetyl-[acp]. Acetyl-CoA + Malonyl-[acyl-carrier protein] <=> Acetoacetyl-[acp] + CoA + CO2 (R10707, EC 2.3.1.180). Catalysed by 3-oxoacyl-[acyl-carrier-protein] synthase III: LA303_01370, LA303_04550.

[Further reactions]
  Acetoacetyl-[acp] <=> (3R)-3-Hydroxybutanoyl-[acyl-carrier protein]. (3R)-3-Hydroxybutanoyl-[acyl-carrier protein] + NADP+ <=> Acetoacetyl-[acp] + NADPH + H+ (R04533, EC 1.1.1.100). Catalysed by 3-oxoacyl-[acyl-carrier protein] reductase: fabG (LA303_02630).
  But-2-enoyl-[acyl-carrier protein] <=> Butyryl-[acp]. Butyryl-[acp] + NAD+ <=> But-2-enoyl-[acyl-carrier protein] + NADH + H+ (R04429, EC 1.3.1.9). Catalysed by enoyl-[acyl-carrier protein] reductase I: LA303_03700; enoyl-[acyl-carrier protein] reductase II: LA303_11190.
  But-2-enoyl-[acyl-carrier protein] <=> Butyryl-[acp]. Butyryl-[acp] + NADP+ <=> But-2-enoyl-[acyl-carrier protein] + NADPH + H+ (R04430, EC 1.3.1.10). Catalysed by enoyl-[acyl-carrier protein] reductase I: LA303_03700.
  Butyryl-[acp] + Malonyl-[acyl-carrier protein] => 3-Oxohexanoyl-[acp]. Butyryl-[acp] + Malonyl-[acyl-carrier protein] <=> 3-Oxohexanoyl-[acp] + CO2 + Acyl-carrier protein (R04952, EC 2.3.1.179). Catalysed by 3-oxoacyl-[acyl-carrier-protein] synthase II: fabF.
  3-Oxohexanoyl-[acp] <=> (3R)-3-Hydroxyhexanoyl-[acyl-carrier protein]. (3R)-3-Hydroxyhexanoyl-[acyl-carrier protein] + NADP+ <=> 3-Oxohexanoyl-[acp] + NADPH + H+ (R04953, EC 1.1.1.100). Catalysed by 3-oxoacyl-[acyl-carrier protein] reductase: fabG.
  trans-Hex-2-enoyl-[acp] <=> Hexanoyl-[acp]. Hexanoyl-[acp] + NAD+ <=> trans-Hex-2-enoyl-[acp] + NADH + H+ (R04955, EC 1.3.1.9). Catalysed by enoyl-[acyl-carrier protein] reductase I: LA303_03700; enoyl-[acyl-carrier protein] reductase II: LA303_11190.
  trans-Hex-2-enoyl-[acp] <=> Hexanoyl-[acp]. Hexanoyl-[acp] + NADP+ <=> trans-Hex-2-enoyl-[acp] + NADPH + H+ (R04956, EC 1.3.1.10). Catalysed by enoyl-[acyl-carrier protein] reductase I: LA303_03700.
  Hexanoyl-[acp] + Malonyl-[acyl-carrier protein] => 3-Oxooctanoyl-[acp]. Hexanoyl-[acp] + Malonyl-[acyl-carrier protein] <=> 3-Oxooctanoyl-[acp] + CO2 + Acyl-carrier protein (R04957, EC 2.3.1.179). Catalysed by 3-oxoacyl-[acyl-carrier-protein] synthase II: fabF.
  3-Oxooctanoyl-[acp] <=> (3R)-3-Hydroxyoctanoyl-[acyl-carrier protein]. (3R)-3-Hydroxyoctanoyl-[acyl-carrier protein] + NADP+ <=> 3-Oxooctanoyl-[acp] + NADPH + H+ (R04536, EC 1.1.1.100). Catalysed by 3-oxoacyl-[acyl-carrier protein] reductase: fabG.
  trans-Oct-2-enoyl-[acp] <=> Octanoyl-[acp]. Octanoyl-[acp] + NAD+ <=> trans-Oct-2-enoyl-[acp] + NADH + H+ (R04958, EC 1.3.1.9). Catalysed by enoyl-[acyl-carrier protein] reductase I: LA303_03700; enoyl-[acyl-carrier protein] reductase II: LA303_11190.
  trans-Oct-2-enoyl-[acp] <=> Octanoyl-[acp]. Octanoyl-[acp] + NADP+ <=> trans-Oct-2-enoyl-[acp] + NADPH + H+ (R04959, EC 1.3.1.10). Catalysed by enoyl-[acyl-carrier protein] reductase I: LA303_03700.
  Octanoyl-[acp] + Malonyl-[acyl-carrier protein] => 3-Oxodecanoyl-[acp]. Octanoyl-[acp] + Malonyl-[acyl-carrier protein] <=> 3-Oxodecanoyl-[acp] + CO2 + Acyl-carrier protein (R04960, EC 2.3.1.179). Catalysed by 3-oxoacyl-[acyl-carrier-protein] synthase II: fabF.
  3-Oxodecanoyl-[acp] <=> (3R)-3-Hydroxydecanoyl-[acyl-carrier protein]. (3R)-3-Hydroxydecanoyl-[acyl-carrier protein] + NADP+ <=> 3-Oxodecanoyl-[acp] + NADPH (R04534, EC 1.1.1.100). Catalysed by 3-oxoacyl-[acyl-carrier protein] reductase: fabG.
  trans-Dec-2-enoyl-[acp] <=> Decanoyl-[acp]. Decanoyl-[acp] + NAD+ <=> trans-Dec-2-enoyl-[acp] + NADH + H+ (R04961, EC 1.3.1.9). Catalysed by enoyl-[acyl-carrier protein] reductase I: LA303_03700; enoyl-[acyl-carrier protein] reductase II: LA303_11190.
  trans-Dec-2-enoyl-[acp] <=> Decanoyl-[acp]. Decanoyl-[acp] + NADP+ <=> trans-Dec-2-enoyl-[acp] + NADPH + H+ (R04962, EC 1.3.1.10). Catalysed by enoyl-[acyl-carrier protein] reductase I: LA303_03700.
  Decanoyl-[acp] + Malonyl-[acyl-carrier protein] => 3-Oxododecanoyl-[acp]. Decanoyl-[acp] + Malonyl-[acyl-carrier protein] <=> 3-Oxododecanoyl-[acp] + CO2 + Acyl-carrier protein (R04963, EC 2.3.1.179). Catalysed by 3-oxoacyl-[acyl-carrier-protein] synthase II: fabF.
  3-Oxododecanoyl-[acp] <=> (3R)-3-Hydroxydodecanoyl-[acyl-carrier protein]. (3R)-3-Hydroxydodecanoyl-[acyl-carrier protein] + NADP+ <=> 3-Oxododecanoyl-[acp] + NADPH + H+ (R04964, EC 1.1.1.100). Catalysed by 3-oxoacyl-[acyl-carrier protein] reductase: fabG.
  trans-Dodec-2-enoyl-[acp] <=> Dodecanoyl-[acyl-carrier protein]. Dodecanoyl-[acyl-carrier protein] + NAD+ <=> trans-Dodec-2-enoyl-[acp] + NADH + H+ (R04724, EC 1.3.1.9). Catalysed by enoyl-[acyl-carrier protein] reductase I: LA303_03700; enoyl-[acyl-carrier protein] reductase II: LA303_11190.
  trans-Dodec-2-enoyl-[acp] <=> Dodecanoyl-[acyl-carrier protein]. Dodecanoyl-[acyl-carrier protein] + NADP+ <=> trans-Dodec-2-enoyl-[acp] + NADPH + H+ (R04725, EC 1.3.1.10). Catalysed by enoyl-[acyl-carrier protein] reductase I: LA303_03700.
  Dodecanoyl-[acyl-carrier protein] + Malonyl-[acyl-carrier protein] => 3-Oxotetradecanoyl-[acp]. Dodecanoyl-[acyl-carrier protein] + Malonyl-[acyl-carrier protein] <=> 3-Oxotetradecanoyl-[acp] + CO2 + Acyl-carrier protein (R04726, EC 2.3.1.179). Catalysed by 3-oxoacyl-[acyl-carrier-protein] synthase II: fabF.
  3-Oxotetradecanoyl-[acp] <=> (3R)-3-Hydroxytetradecanoyl-[acyl-carrier protein]. (3R)-3-Hydroxytetradecanoyl-[acyl-carrier protein] + NADP+ <=> 3-Oxotetradecanoyl-[acp] + NADPH + H+ (R04566, EC 1.1.1.100). Catalysed by 3-oxoacyl-[acyl-carrier protein] reductase: fabG.
  trans-Tetradec-2-enoyl-[acp] <=> Tetradecanoyl-[acp]. Tetradecanoyl-[acp] + NAD+ <=> trans-Tetradec-2-enoyl-[acp] + NADH + H+ (R04966, EC 1.3.1.9). Catalysed by enoyl-[acyl-carrier protein] reductase I: LA303_03700; enoyl-[acyl-carrier protein] reductase II: LA303_11190.
  trans-Tetradec-2-enoyl-[acp] <=> Tetradecanoyl-[acp]. Tetradecanoyl-[acp] + NADP+ <=> trans-Tetradec-2-enoyl-[acp] + NADPH + H+ (R04967, EC 1.3.1.10). Catalysed by enoyl-[acyl-carrier protein] reductase I: LA303_03700.
  Tetradecanoyl-[acp] + Malonyl-[acyl-carrier protein] => 3-Oxohexadecanoyl-[acp]. Tetradecanoyl-[acp] + Malonyl-[acyl-carrier protein] <=> 3-Oxohexadecanoyl-[acp] + CO2 + Acyl-carrier protein (R04968, EC 2.3.1.179). Catalysed by 3-oxoacyl-[acyl-carrier-protein] synthase II: fabF.
  3-Oxohexadecanoyl-[acp] <=> (3R)-3-Hydroxypalmitoyl-[acyl-carrier protein]. (3R)-3-Hydroxypalmitoyl-[acyl-carrier protein] + NADP+ <=> 3-Oxohexadecanoyl-[acp] + NADPH + H+ (R04543, EC 1.1.1.100). Catalysed by 3-oxoacyl-[acyl-carrier protein] reductase: fabG.
  trans-Hexadec-2-enoyl-[acp] <=> Hexadecanoyl-[acp]. Hexadecanoyl-[acp] + NAD+ <=> trans-Hexadec-2-enoyl-[acp] + NADH + H+ (R04969, EC 1.3.1.9). Catalysed by enoyl-[acyl-carrier protein] reductase I: LA303_03700; enoyl-[acyl-carrier protein] reductase II: LA303_11190.
  trans-Hexadec-2-enoyl-[acp] <=> Hexadecanoyl-[acp]. Hexadecanoyl-[acp] + NADP+ <=> trans-Hexadec-2-enoyl-[acp] + NADPH + H+ (R04970, EC 1.3.1.10). Catalysed by enoyl-[acyl-carrier protein] reductase I: LA303_03700.
  Hexadecanoic acid => Palmitoyl-CoA. ATP + Hexadecanoic acid + CoA <=> AMP + Palmitoyl-CoA + Diphosphate (R01280, EC 6.2.1.3). Catalysed by long-chain-fatty-acid---CoA ligase: LA303_00875, LA303_02290, LA303_05740, LA303_05940, LA303_07505, LA303_09435, LA303_09495, LA303_10025, LA303_13275.
  Acyl-[acyl-carrier protein] + Malonyl-[acyl-carrier protein] => 3-Oxoacyl-[acyl-carrier protein]. Acyl-[acyl-carrier protein] + Malonyl-[acyl-carrier protein] <=> 3-Oxoacyl-[acyl-carrier protein] + CO2 + Acyl-carrier protein (R02768, EC 2.3.1.179). Catalysed by 3-oxoacyl-[acyl-carrier-protein] synthase II: fabF.
  3-Oxoacyl-[acyl-carrier protein] <=> (3R)-3-Hydroxyacyl-[acyl-carrier protein]. (3R)-3-Hydroxyacyl-[acyl-carrier protein] + NADP+ <=> 3-Oxoacyl-[acyl-carrier protein] + NADPH + H+ (R02767, EC 1.1.1.100). Catalysed by 3-oxoacyl-[acyl-carrier protein] reductase: fabG.
  trans-2,3-Dehydroacyl-[acyl-carrier protein] <=> Acyl-[acyl-carrier protein]. Acyl-[acyl-carrier protein] + NAD+ <=> trans-2,3-Dehydroacyl-[acyl-carrier protein] + NADH + H+ (R01403, EC 1.3.1.9). Catalysed by enoyl-[acyl-carrier protein] reductase I: LA303_03700; enoyl-[acyl-carrier protein] reductase II: LA303_11190.
  trans-2,3-Dehydroacyl-[acyl-carrier protein] <=> Acyl-[acyl-carrier protein]. Acyl-[acyl-carrier protein] + NADP+ <=> trans-2,3-Dehydroacyl-[acyl-carrier protein] + NADPH + H+ (R01404, EC 1.3.1.10). Catalysed by enoyl-[acyl-carrier protein] reductase I: LA303_03700.
  Hexadecanoyl-[acp] + Malonyl-[acyl-carrier protein] => 3-Oxostearoyl-[acp]. Hexadecanoyl-[acp] + Malonyl-[acyl-carrier protein] <=> 3-Oxostearoyl-[acp] + Acyl-carrier protein + CO2 (R07762, EC 2.3.1.179). Catalysed by 3-oxoacyl-[acyl-carrier-protein] synthase II: fabF.
  3-Oxostearoyl-[acp] <=> (3R)-3-Hydroxyoctadecanoyl-[acyl-carrier protein]. 3-Oxostearoyl-[acp] + NADPH + H+ <=> (3R)-3-Hydroxyoctadecanoyl-[acyl-carrier protein] + NADP+ (R07763, EC 1.1.1.100). Catalysed by 3-oxoacyl-[acyl-carrier protein] reductase: fabG.
  (2E)-Octadecenoyl-[acp] <=> Octadecanoyl-[acyl-carrier protein]. (2E)-Octadecenoyl-[acp] + NADH + H+ <=> Octadecanoyl-[acyl-carrier protein] + NAD+ (R07765, EC 1.3.1.9). Catalysed by enoyl-[acyl-carrier protein] reductase I: LA303_03700; enoyl-[acyl-carrier protein] reductase II: LA303_11190.
  Long-chain fatty acid => Long-chain acyl-CoA. ATP + Long-chain fatty acid + CoA <=> AMP + Diphosphate + Long-chain acyl-CoA (R00390, EC 6.2.1.3). Catalysed by long-chain-fatty-acid---CoA ligase: LA303_00875, LA303_02290, LA303_05740, LA303_05940, LA303_07505, LA303_09435, LA303_09495, LA303_10025, LA303_13275.

[Other genes on the map]
  LA303_13230: acyl carrier protein [K02078]

Name of this pathway: Fatty acid biosynthesis - Candidatus Sulfidibacterium hydrothermale
KEGG pathway shyr00061
Class: Metabolism > Lipid metabolism

[Modules complete in this genome]
  beta-Oxidation, acyl-CoA synthesis (M00086)
